MapMan bin: Multi-process regulation > calcium-dependent signalling > SnRK2-interacting calcium sensor activities > SRC1-clade calcium sensor
Species: Lolium perenne
Database: MapMan bin assignment (PLAZA 5.0)
Identifier: 27.7.3.3
Parent bin: Multi-process regulation > calcium-dependent signalling > SnRK2-interacting calcium sensor activities

Genes assigned to this bin (3):
- V3.Lp_chr5_0G15296
- V3.Lp_chr5_0G15304
- V3.Lp_chr5_0G15298
